glycogen degradation I in Minicystis rosea
Subsystem of Minicystis-rosea (paromita98/RECONSTRUCTION-OF-GENOME-SCALE-METABOLIC-MODEL), a genome-scale metabolic model of Minicystis rosea. It holds 24 reactions and 5 genes.

- H2O + Sucrose → D-Glucose + D-Fructose in the cytosol. sucrose glucohydrolase (EC 3.2.1.20), encoded by NZ_CP016211_1_2641071_2642690. KEGG R00801, R06087; MetaNetX MNXR104638.
- D-Glucose + ATP → H+ + ADP + D-glucose-6-phosphate in the cytosol. ATP:D-glucose 6-phosphotransferase (EC 2.7.1.1, 2.7.1.2), no gene assigned. KEGG R00299; MetaNetX MNXR100612.
- Glucose-1-phosphate ⇌ D-glucose-6-phosphate in the cytosol. alpha-D-Glucose 1-phosphate 1,6-phosphomutase (EC 5.4.2.2, 2.7.5.1), encoded by NZ_CP016211_1_10477522_10476173 or NZ_CP016211_1_7344717_7343209. KEGG R08639; MetaNetX MNXR102548.
- Maltose + Amylotriose ⇌ D-Glucose + Maltotetraose in the cytosol. Amylomaltase (maltotriose) (EC 2.4.1.25, 2.4.1.3), encoded by NZ_CP016211_1_2639458_2640948. MetaNetX MNXR95800.
- Maltose + Maltotetraose ⇌ D-Glucose + Maltopentaose in the cytosol. Amylomaltase (maltotetraose) (EC 2.4.1.25, 2.4.1.3), encoded by NZ_CP016211_1_2639458_2640948. MetaNetX MNXR95801.
- Maltose + Maltopentaose ⇌ D-Glucose + Maltohexaose in the cytosol. Amylomaltase (maltopentaose) (EC 2.4.1.25, 2.4.1.3), encoded by NZ_CP016211_1_2639458_2640948. MetaNetX MNXR95802.
- Maltose + Maltohexaose ⇌ D-Glucose + Maltoheptaose in the cytosol. Amylomaltase (maltohexaose) (EC 2.4.1.25, 2.4.1.3), encoded by NZ_CP016211_1_2639458_2640948. MetaNetX MNXR95803.
- Ribose 1-phosphate ⇌ ribose-5-phosphate in the cytosol. D-Ribose 1,5-phosphomutase (EC 5.4.2.2, 2.7.5.1), encoded by NZ_CP016211_1_10477522_10476173 or NZ_CP016211_1_7344717_7343209. MetaNetX MNXR106810.
- alpha-D-Hexose 1-phosphate ⇌ alpha-D-Hexose 6-phosphate in the cytosol. alpha-D-Hexose 1-phosphate 1,6-phosphomutase (EC 5.4.2.2, 2.7.5.1), encoded by NZ_CP016211_1_10477522_10476173 or NZ_CP016211_1_7344717_7343209. KEGG R03319; MetaNetX MNXR108091.
- H2O + Amylotriose → D-Glucose + Maltose in the cytosol. Maltodextrin glucosidase (maltotriose) (EC 3.2.1.20), encoded by NZ_CP016211_1_2641071_2642690. MetaNetX MNXR101619.
- H2O + Maltose → 2 D-Glucose in the cytosol. maltose glucohydrolase (EC 3.2.1.20), encoded by NZ_CP016211_1_2641071_2642690. KEGG R00028; MetaNetX MNXR101350.
- Phosphate + Starch → Glucose-1-phosphate + Amylose in the cytosol. 1,4-alpha-D-Glucan:orthophosphate alpha-D-glucosyltransferase (EC 2.4.1.1), encoded by NZ_CP016211_1_1994292_1996709.
- Phosphate + branching glycogen ⇌ Glucose-1-phosphate + glycogen(n-1)branch in the cytosol. glycogen phosphorylase (EC 2.4.1.1), encoded by NZ_CP016211_1_1994292_1996709.
- Glucose-1-phosphate ⇌ beta-D-Glucose 6-phosphate in the cytosol. alpha-D-glucose 1,6-phosphomutase (EC 5.4.2.2, 2.7.5.1), encoded by NZ_CP016211_1_10477522_10476173 or NZ_CP016211_1_7344717_7343209.
- 5 H2O + Dextrin → 6 D-Glucose in the cytosol. Maltodextrin glucosidase (dextrin) (EC 3.2.1.20), encoded by NZ_CP016211_1_2641071_2642690.
- H2O + alpha-Maltose → 2 ALPHA-D-GLUCOSE in the cytosol. maltose glucohydrolase (EC 3.2.1.20), encoded by NZ_CP016211_1_2641071_2642690.
- ATP + ALPHA-D-GLUCOSE → H+ + ADP + 6-O-phosphonato-alpha-D-glucopyranose in the cytosol. ATP:alpha-D-glucose 6-phosphotransferase (EC 2.7.1.1, 2.7.1.2), no gene assigned.
- H2O + beta-Maltose → 2 ALPHA-D-GLUCOSE in the cytosol. maltose glucohydrolase (EC 3.2.1.20), encoded by NZ_CP016211_1_2641071_2642690.
- H2O + Sucrose → beta-D-Glucose + D-Fructose in the cytosol. sucrose glucohydrolase (EC 3.2.1.20), encoded by NZ_CP016211_1_2641071_2642690.
- beta-D-Glucose + ATP → H+ + ADP + beta-D-Glucose 6-phosphate in the cytosol. ATP:beta-D-glucose 6-phosphotransferase (EC 2.7.1.1, 2.7.1.2), no gene assigned. KEGG R01600; MetaNetX MNXR107081.
- H2O + Sucrose → D-Fructose + ALPHA-D-GLUCOSE in the cytosol. sucrose glucohydrolase (EC 3.2.1.20), encoded by NZ_CP016211_1_2641071_2642690.
- Ribose 1-phosphate ⇌ alpha-D-Ribose 5-phosphate in the cytosol. D-Ribose 1,5-phosphomutase (EC 5.4.2.2, 2.7.5.1), encoded by NZ_CP016211_1_10477522_10476173 or NZ_CP016211_1_7344717_7343209.
- Phosphate + Dextrin → Glucose-1-phosphate + Amylose in the cytosol. R06185 (EC 2.4.1.1), encoded by NZ_CP016211_1_1994292_1996709.
- 3 H2O + Maltodextrin → 4 D-Glucose in the cytosol. maltodextrin glucosidase (EC 3.2.1.20), encoded by NZ_CP016211_1_2641071_2642690.